One subsystem of L4f_c (haecon-GEM), a genome-scale metabolic model of Haemonchus contortus: 97 reactions.

Boundary reactions, extracellular, enters the system: histidine; isoleucine; leucine; lysine; methionine; phenylalanine; threonine; tryptophan; valine; asparagine; glutamine; tyrosine; arginine; glycine; proline; serine; aspartate; biotin; riboflavin; folate; alpha-tocopherol; gamma-tocopherol; 1-organyl-2-lyso-sn-glycero-3-phosphocholine; calcidiol; AKG; aquacob(III)alamin; bilirubin-bisglucuronoside; cystine; nicotinamide; retinoate; UTP; coproporphyrin III; glycogen; ATP; 1,2-diacylglycerol-LD-TAG pool; 2-lysolecithin pool; PE-LD pool; PG-CL pool; PS-LD pool; cholesterol-ester pool; FAD; apoA1; sulfotaurolithocholate; ceramide pool; malonyl-carnitine; ubiquinone; dCMP; ethanolamine-phosphate; xanthosine-5-phosphate; UDP-glucuronate; sn-glycerol-3-phosphate; O-acetylcarnitine; L-palmitoylcarnitine; 3-Methylhistidine; provitamin D3; SAM; methylmalonate; hexanoyl-CoA; tetrahydrobiopterin; glucuronate; 13-cis-retinoate; 9-cis-retinoate; 5,10-methylene-THF; PI pool.
Boundary reactions, extracellular, both ways: H2O; O2; CO2; Pi; Fe2+; H+; dihydroneopterin; fatty acid pool; ADP; bilirubin; L-carnitine; 5-deoxyadenosine; H2O2; IMP; O2-; ribose; 6-[(1S,2R)-1,2-dihydroxy-3-triphosphooxypropyl]-7,8-dihydropterin; DHAP; taurolithocholate; Decanoyl Carnitine; Hexanoyl Carnitine; xanthosine; 3-phospho-D-glycerate; O-propanoylcarnitine; 5,6-Dihydrouracil; Acetyl-L-Lysine; N-acetyl-L-alanine; fumarate; xanthine; sphingosine; fructose-1,6-bisphosphate; biomass; 1,2-diacylglycerol-LD-PC pool.

Subsystem: Exchange/demand reactions